Organism: Agromyces luteolus. Proteins placed by automatic annotation (unreviewed entries).

Member: apolipoprotein N-acyltransferase (EC 2.3.1.269). Genes: lnt (GLX25_13730, A0A7C9LU55)
  N-terminal S-1,2-diacyl-sn-glyceryl-L-cysteinyl-[lipoprotein] + a glycerophospholipid = N-acyl-S-1,2-diacyl-sn-glyceryl-L-cysteinyl-[lipoprotein] + a 2-acyl-sn-glycero-3-phospholipid + H(+) [RHEA:48228]

Pathway: lipoprotein biosynthesis (N-acyl transfer) (protein modification) in Agromyces luteolus.
